Chorismate biosynthesis in Thioalkalivibrio halophilus

Class: Metabolic intermediate biosynthesis. Proteins placed by automatic annotation (unreviewed entries).

Sub-pathway: chorismate from D-erythrose 4-phosphate and phosphoenolpyruvate
Step 1 of 7: 3-deoxy-7-phosphoheptulonate synthase (EC 2.5.1.54). Genes: B1A74_12395 (A0A1V2ZVM9)
  D-erythrose 4-phosphate + phosphoenolpyruvate + H2O = 7-phospho-2-dehydro-3-deoxy-D-arabino-heptonate + phosphate [RHEA:14717]
Step 2 of 7: 3-dehydroquinate synthase (EC 4.2.3.4). Genes: aroB (B1A74_10950, A0A1V2ZWE3)
  7-phospho-2-dehydro-3-deoxy-D-arabino-heptonate = 3-dehydroquinate + phosphate [RHEA:21968]
Step 3 of 7: 3-dehydroquinate dehydratase (EC 4.2.1.10). Genes: aroQ (B1A74_13420, A0A1V2ZV02)
  3-dehydroquinate = 3-dehydroshikimate + H2O [RHEA:21096]
Step 4 of 7: shikimate dehydrogenase (NADP(+)) (EC 1.1.1.25). Genes: aroE (B1A74_01760, A0A1V3A243)
  shikimate + NADP(+) = 3-dehydroshikimate + NADPH + H(+) [RHEA:17737]
Step 5 of 7: shikimate kinase (EC 2.7.1.71). Genes: aroK (B1A74_11010, A0A1V2ZWB0)
  shikimate + ATP = 3-phosphoshikimate + ADP + H(+) [RHEA:13121]
Step 6 of 7: 3-phosphoshikimate 1-carboxyvinyltransferase (EC 2.5.1.19). Genes: aroA (B1A74_01060, A0A1V3A233)
  3-phosphoshikimate + phosphoenolpyruvate = 5-O-(1-carboxyvinyl)-3-phosphoshikimate + phosphate [RHEA:21256]
